Arginine and proline metabolism in Drosophila erecta
Subsystem of Path2Models BMID000000140528, a genome-scale metabolic model of Drosophila erecta. It holds 44 reactions and 53 genes.
The model assigns no subsystems; reactions are grouped by the KEGG pathway of their KEGG reaction, so a group may be only a fragment of its pathway. Arrows are two-way because the pipeline did not curate directions.

1. L-Glutamate:ammonia ligase (ADP-forming), EC 6.3.1.2
   H(+) + L-glutamine zwitterion + ADP + phosphate <=> NH4(+) + ATP + L-glutamate  (intracellular)
   Genes: Gs2 [Dere_GG18416] or Gs1 [Dere_GG24698] or GLS [Dere_GG22560]
   KEGG R00253

2. L-glutamate:NAD+ oxidoreductase (deaminating), EC 1.4.1.2, 1.4.1.3, 1.4.1.4
   H2O + NAD(+) + L-glutamate <=> H(+) + NADH(2-) + NH4(+) + 2-oxoglutarate  (intracellular)
   Genes: Gdh [Dere_GG12388] or bb8 [Dere_GG12444] or LOC6543630 [Dere_GG15849]
   KEGG R00243

3. L-Glutamate:NADP+ oxidoreductase (deaminating), EC 1.4.1.13, 1.4.1.2, 1.4.1.3, 1.4.1.4
   H2O + NADP(+) + L-glutamate <=> H(+) + NH4(+) + 2-oxoglutarate + NADPH  (intracellular)
   Genes: Gdh [Dere_GG12388] or bb8 [Dere_GG12444] or LOC6543630 [Dere_GG15849]
   KEGG R00248

4. L-Ornithine:2-oxo-acid aminotransferase, EC 2.6.1.13
   L-ornithinium(1+) + 2-oxoglutarate <=> L-glutamic 5-semialdehyde zwitterion + L-glutamate  (intracellular)
   Genes: Oat [Dere_GG13385]
   KEGG R00667

5. L-Glutamate 5-semialdehyde:NAD+ oxidoreductase, EC 1.5.1.12
   H2O + L-glutamic 5-semialdehyde zwitterion + NAD(+) <=> 2 H(+) + NADH(2-) + L-glutamate  (intracellular)
   Genes: P5CDh1 [Dere_GG13195]
   KEGG R00245

6. L-Glutamine amidohydrolase, EC 1.4.1.13, 1.4.7.1, 3.5.1.2, 3.5.1.38, 4.3.3.6, 6.3.5.4, 6.3.5.5
   H2O + L-glutamine zwitterion <=> NH4(+) + L-glutamate  (intracellular)
   Genes: GLS [Dere_GG22560] or Gs2 [Dere_GG18416] or Gs1 [Dere_GG24698]
   KEGG R00256

7. (S)-1-pyrroline-5-carboxylate:NAD+ oxidoreductase, EC 1.5.1.-, 1.5.1.12
   2 H2O + (S)-1-pyrroline-5-carboxylate + NAD(+) <=> H(+) + NADH(2-) + L-glutamate  (intracellular)
   Genes: P5CDh1 [Dere_GG13195]
   KEGG R00707

8. (S)-1-pyrroline-5-carboxylate:NADP+ oxidoreductase, EC 1.5.1.12
   2 H2O + (S)-1-pyrroline-5-carboxylate + NADP(+) <=> H(+) + NADPH + L-glutamate  (intracellular)
   Genes: P5CDh1 [Dere_GG13195]
   KEGG R00708

9. L-erythro-4-hydroxyglutamate:2-oxoglutarate aminotransferase, EC 2.6.1.1, 2.6.1.23
   2-oxoglutarate + 4-hydroxy-L-glutamate(1-) <=> L-glutamate + D-4-hydroxy-2-oxoglutarate  (intracellular)
   Genes: Got1 [Dere_GG20572] or Got2 [Dere_GG24563]
   KEGG R05052

10. D-Aspartate:2-oxoglutarate aminotransferase, EC 2.6.1.21
   4-hydroxy-L-glutamate(1-) + oxaloacetate <=> D-4-hydroxy-2-oxoglutarate + D-aspartate(1-)  (intracellular)
   Genes: Got1 [Dere_GG20572] or Got2 [Dere_GG24563]
   KEGG R05053

11. ATP:L-glutamate 5-phosphotransferase, EC 2.7.2.11
   ATP + L-glutamate <=> L-gamma-glutamyl phosphate(2-) + ADP  (intracellular)
   Genes: P5CS [Dere_GG16239]
   KEGG R00239

12. L-glutamate-5-semialdehyde:NADP+ 5-oxidoreductase (phosphorylating), EC 1.2.1.41
   H(+) + L-gamma-glutamyl phosphate(2-) + NADPH <=> L-glutamic 5-semialdehyde zwitterion + NADP(+) + phosphate  (intracellular)
   Genes: P5CS [Dere_GG16239]
   KEGG R03313

13. L-Proline:NADP+ 5-oxidoreductase, EC 1.5.1.2
   2 H(+) + (S)-1-pyrroline-5-carboxylate + NADPH <=> L-proline + NADP(+)  (intracellular)
   Genes: P5cr-2 [Dere_GG22275] or P5cr [Dere_GG23118] or slgA [Dere_GG19728]
   KEGG R01251

14. trans-4-Hydroxy-L-proline:NADP+ 5-oxidoreductase, EC 1.5.1.12, 1.5.1.2
   H(+) + H(+) + NADPH + 1-pyrroline-3-hydroxy-5-carboxylate <=> NADP(+) + trans-4-hydroxy-L-proline zwitterion  (intracellular)
   Genes: P5cr-2 [Dere_GG22275] or P5cr [Dere_GG23118]
   KEGG R03293

15. L-Proline,2-oxoglutarate:oxygen oxidoreductase (4-hydroxylating), EC 1.14.11.-, 1.14.11.2, 1.14.11.29
   CO(2) + succinate(2-) + trans-4-hydroxy-L-proline zwitterion <=> L-proline + 2-oxoglutarate + dioxygen  (intracellular)
   Genes: LOC6555160 [Dere_GG11627] or PH4alphaEFB [Dere_GG11753] or LOC6555343 [Dere_GG11755] or LOC6555243 [Dere_GG11756] or LOC6555228 [Dere_GG11758] or LOC6555029 [Dere_GG11766] or LOC6555028 [Dere_GG11767] or LOC6555155 [Dere_GG11918] or LOC6555156 [Dere_GG11919] or LOC6555229 [Dere_GG11927] or LOC6555241 [Dere_GG11928] or LOC6555244 [Dere_GG11929] or LOC6555246 [Dere_GG11931] or LOC6555247 [Dere_GG11932] or LOC6546201 [Dere_GG13664] or LOC6546200 [Dere_GG13666] or LOC6546431 [Dere_GG15736]
   KEGG R01252

16. D-Proline:oxygen oxidoreductase, EC 1.4.3.3
   H(+) + hydrogen peroxide + 1-pyrroline-2-carboxylate <=> dioxygen + D-proline zwitterion  (intracellular)
   Genes: Daao2 [Dere_GG10434]
   KEGG R02894

17. L-Arginine,NADPH:oxygen oxidoreductase (N-(omega)-hydroxyarginine-forming), EC 1.14.13.165, 1.14.13.39
   H(+) + dioxygen + NADPH + L-argininium(1+) <=> H(+) + N(omega)-hydroxyarginine + H2O + NADP(+)  (intracellular)
   Genes: Nos [Dere_GG10354]
   KEGG R00558

18. L-1-Pyrroline-3-hydroxy-5-carboxylate:NADP+ oxidoreductase, EC 1.5.1.12
   2 H2O + NADP(+) + 1-pyrroline-3-hydroxy-5-carboxylate <=> H(+) + 4-hydroxy-L-glutamate(1-) + NADPH  (intracellular)
   Genes: P5CDh1 [Dere_GG13195]
   KEGG R04445

19. L-1-Pyrroline-3-hydroxy-5-carboxylate:NAD+ oxidoreductase, EC 1.5.1.-, 1.5.1.12
   2 H2O + NAD(+) + 1-pyrroline-3-hydroxy-5-carboxylate <=> H(+) + NADH(2-) + 4-hydroxy-L-glutamate(1-)  (intracellular)
   Genes: P5CDh1 [Dere_GG13195]
   KEGG R04444

20. L-erythro-4-Hydroxyglutamate:NAD+ oxidoreductase, EC 1.5.1.12, 1.5.99.8
   H2O + L-4-hydroxyglutamate semialdehyde + NAD(+) <=> 2 H(+) + NADH(2-) + 4-hydroxy-L-glutamate(1-)  (intracellular)
   Genes: P5CDh1 [Dere_GG13195] or slgA [Dere_GG19728]
   KEGG R05051

21. L-Proline:NAD+ 5-oxidoreductase, EC 1.5.1.2, 1.5.99.8
   H(+) + H(+) + NADH(2-) + (S)-1-pyrroline-5-carboxylate <=> L-proline + NAD(+)  (intracellular)
   Genes: P5cr-2 [Dere_GG22275] or P5cr [Dere_GG23118] or slgA [Dere_GG19728]
   KEGG R01248

22. trans-4-Hydroxy-L-proline:NAD+ 5-oxidoreductase, EC 1.5.1.12, 1.5.1.2
   H(+) + H(+) + NADH(2-) + 1-pyrroline-3-hydroxy-5-carboxylate <=> NAD(+) + trans-4-hydroxy-L-proline zwitterion  (intracellular)
   Genes: P5cr-2 [Dere_GG22275] or P5cr [Dere_GG23118]
   KEGG R03291

23. trans-4-Hydroxy-L-proline:(acceptor) oxidoreductase, EC 1.5.-.-, 1.5.1.12, 1.5.99.8
   H(+) + FADH2 + 1-pyrroline-3-hydroxy-5-carboxylate <=> trans-4-hydroxy-L-proline zwitterion + FAD  (intracellular)
   Genes: P5cr-2 [Dere_GG22275] or P5cr [Dere_GG23118]
   KEGG R03295

24. 4-aminobutanal:NAD+ 1-oxidoreductase, EC 1.2.1.-, 1.2.1.19, 1.2.1.3
   H2O + 4-ammoniobutanal + NAD(+) <=> 2 H(+) + NADH(2-) + 4-aminobutanoate  (intracellular)
   Genes: LOC6555046 [Dere_GG12158] or Aldh7A1 [Dere_GG13416] or Aldh [Dere_GG25345]
   KEGG R02549

25. 4-Aminobutyraldehyde:NAD+ oxidoreductase, EC 1.2.1.3
   H2O + 4-ammoniobutanal + NADP(+) <=> 2 H(+) + 4-aminobutanoate + NADPH  (intracellular)
   Genes: LOC6555046 [Dere_GG12158] or Aldh7A1 [Dere_GG13416] or Aldh [Dere_GG25345]
   KEGG R01986

26. alpha-Aminobutyryl histidine hydrolase, EC 3.4.13.18, 3.4.13.20, 3.4.13.3
   H2O + homocarnosine <=> L-histidine zwitterion + 4-aminobutanoate  (intracellular)
   Genes: LOC6542112 [Dere_GG23176] or Cndp2 [Dere_GG23177]
   KEGG R01992

27. N4-Acetylaminobutanal:NAD+ oxidoreductase, EC 1.2.1.3
   2 H(+) + NADH(2-) + 4-acetamidobutanoate <=> 4-acetamidobutanal + H2O + NAD(+)  (intracellular)
   Genes: LOC6555046 [Dere_GG12158] or Aldh7A1 [Dere_GG13416] or Aldh [Dere_GG25345]
   KEGG R05050

28. N-Acetylputrescine:oxygen oxidoreductase(deaminating)(flavin-containing), EC 1.4.3.4
   H(+) + NH4(+) + 4-acetamidobutanal + hydrogen peroxide <=> H(+) + N-acetylputrescinium + H2O + dioxygen  (intracellular)
   Genes: shps [Dere_GG11273]
   KEGG R04025

29. N-(omega)-Hydroxyarginine,NADPH:oxygen oxidoreductase (nitric-oxide-forming), EC 1.14.13.165, 1.14.13.39
   H(+) + 2 H2O + 2 L-citrulline zwitterion + 2 nitric oxide + NADP(+) <=> 2 H(+) + 2 N(omega)-hydroxyarginine + 2 dioxygen + NADPH  (intracellular)
   Genes: Nos [Dere_GG10354]
   KEGG R00111

30. L-Arginine,NADPH:oxygen oxidoreductase (nitric-oxide-forming), EC 1.14.13.165, 1.14.13.39
   4 H2O + 2 L-citrulline zwitterion + 2 nitric oxide + 3 NADP(+) <=> H(+) + 4 dioxygen + 3 NADPH + 2 L-argininium(1+)  (intracellular)
   Genes: Nos [Dere_GG10354]
   KEGG R00557

31. 2-(Nomega-L-arginino)succinate arginine-lyase (fumarate-forming), EC 4.3.2.1
   L-argininium(1+) + fumarate(2-) <=> (N(omega)-L-arginino)succinate(1-)  (intracellular)
   Genes: Argl [Dere_GG24049]
   KEGG R01086

32. L-Citrulline:L-aspartate ligase (AMP-forming), EC 6.3.4.5
   H(+) + diphosphate(3-) + AMP + (N(omega)-L-arginino)succinate(1-) <=> L-citrulline zwitterion + ATP + L-aspartate(1-)  (intracellular)
   Genes: Ass [Dere_GG10357]
   KEGG R01954

33. L-Arginine iminohydrolase, EC 3.5.3.15, 3.5.3.6
   H2O + L-argininium(1+) <=> NH4(+) + L-citrulline zwitterion  (intracellular)
   Genes: Nos [Dere_GG10354]
   KEGG R00552

34. L-Arginine amidinohydrolase, EC 3.5.3.1
   H2O + L-argininium(1+) <=> L-ornithinium(1+) + urea  (intracellular)
   Genes: arg [Dere_GG12792]
   KEGG R00551

35. N2-Acetyl-L-ornithine amidohydrolase, EC 3.5.1.14, 3.5.1.16
   H2O + N(2)-acetyl-L-ornithine zwitterion <=> L-ornithinium(1+) + acetate  (intracellular)
   Genes: LOC6554751 [Dere_GG11184] or LOC6551980 [Dere_GG17281] or Dere_GG17282
   KEGG R00669

36. L-ornithine carboxy-lyase (putrescine-forming), EC 4.1.1.17
   H(+) + L-ornithinium(1+) <=> putrescine + CO(2)  (intracellular)
   Genes: Odc1 [Dere_GG23323] or Odc2 [Dere_GG23324]
   KEGG R00670

37. S-adenosyl-L-methionine carboxy-lyase [(5-deoxy-5-adenosyl)(3-aminopropyl)methylsulfonium-forming], EC 4.1.1.50
   H(+) + S-adenosyl-L-methionine <=> CO(2) + S-adenosylmethioninaminium  (intracellular)
   Genes: SamDC [Dere_GG10109]
   KEGG R00178

38. S-adenosylmethioninamine:putrescine 3-aminopropyltransferase, EC 2.5.1.16
   H(+) + spermidine(3+) + 5'-S-methyl-5'-thioadenosine <=> putrescine + S-adenosylmethioninaminium  (intracellular)
   Genes: SpdS [Dere_GG16982]
   KEGG R01920

39. S-adenosylmethioninamine:spermidine 3-aminopropyltransferase, EC 2.5.1.16, 2.5.1.22
   H(+) + 5'-S-methyl-5'-thioadenosine + spermine(4+) <=> spermidine(3+) + S-adenosylmethioninaminium  (intracellular)
   Genes: Sms [Dere_GG13840] or SpdS [Dere_GG16982]
   KEGG R02869

40. N2-Acetyl-L-ornithine:L-glutamate N-acetyltransferase, EC 2.3.1.35
   L-ornithinium(1+) + N-acetyl-L-glutamate(2-) <=> N(2)-acetyl-L-ornithine zwitterion + L-glutamate  (intracellular)
   Genes: LOC6554751 [Dere_GG11184] or LOC6551980 [Dere_GG17281] or Dere_GG17282
   KEGG R02282

41. cis-4-Hydroxy-D-proline:oxygen oxidoreductase (deaminating), EC 1.4.3.3
   H(+) + 4-hydroxy-1-pyrroline-2-carboxylate + hydrogen peroxide <=> cis-4-hydroxy-D-proline zwitterion + dioxygen  (intracellular)
   Genes: Daao2 [Dere_GG10434]
   KEGG R04221

42. L-proline:(acceptor) oxidoreductase, EC 1.5.99.8
   H(+) + AH2 + (S)-1-pyrroline-5-carboxylate <=> L-proline + an oxidized electron acceptor  (intracellular)
   Genes: slgA [Dere_GG19728] or P5cr-2 [Dere_GG22275] or P5cr [Dere_GG23118]
   KEGG R01253

43. R00135, EC 3.4.11.5
   H2O + a peptide <=> L-proline + a peptide  (intracellular)
   Genes: LOC6545735 [Dere_GG14331] or LOC6545734 [Dere_GG14332]
   KEGG R00135

44. ATP:creatine N-phosphotransferase, EC 2.7.3.2
   H(+) + ADP + N-phosphocreatinate(2-) <=> ATP + creatine zwitterion  (intracellular)
   Genes: Dere_GG15040
   KEGG R01881